A KEGG organism pathway
Organism: Cylindrospermopsis curvispora (Prokaryotes > Bacteria > Cyanobacteriota > Raphidiopsis)
The steps and any description are KEGG's general ones. This genome's genes are matched to them by orthology.
Only part of this genome's gene assignments is listed here.

## Reactions
* L-Methionine => S-Adenosyl-L-methionine. Orthophosphate + Diphosphate + S-Adenosyl-L-methionine <=> ATP + L-Methionine + H2O (R00177, EC 2.5.1.6). Catalysed by S-adenosylmethionine synthetase: IAR63_10120.

The pathway described above: Biosynthesis of various plant secondary metabolites - Cylindrospermopsis curvispora
KEGG pathway ccur00999
Class: Metabolism > Biosynthesis of other secondary metabolites
